Pathway: O-Antigen nucleotide sugar biosynthesis - Alicyclobacillus mengziensis
KEGG pathway afx00541
Organism: Alicyclobacillus mengziensis (Prokaryotes > Bacteria > Bacilli > Alicyclobacillus)
Genes are placed on KEGG's reference pathway by orthology. The organism may not use every step.
Class: Metabolism > Glycan biosynthesis and metabolism

GDP-D-Rha biosynthesis, GDP-Man => GDP-D-Rha (module M01018, partly present)
(1) GDP-mannose => GDP-4-dehydro-6-deoxy-D-mannose. Reaction R00888. No gene is listed for this step.
(2) GDP-4-dehydro-6-deoxy-D-mannose => GDP-6-deoxy-D-mannose. GDP-6-deoxy-D-mannose + NAD+ <=> GDP-4-dehydro-6-deoxy-D-mannose + NADH + H+ (R03397, EC 1.1.1.281). Catalysed by GDP-4-dehydro-6-deoxy-D-mannose reductase: JZ786_22515. Alternatively: GDP-6-deoxy-D-mannose + NADP+ <=> GDP-4-dehydro-6-deoxy-D-mannose + NADPH + H+ (R03399, EC 1.1.1.281). Catalysed by GDP-4-dehydro-6-deoxy-D-mannose reductase: JZ786_22515.

Further reactions
- UDP-glucose => UDP-glucuronate. UDP-glucose + H2O + 2 NAD+ <=> UDP-glucuronate + 2 NADH + 2 H+ (R00286, EC 1.1.1.22). Catalysed by UDPglucose 6-dehydrogenase: JZ786_13185, JZ786_18020.
- D-Glucose 1-phosphate <=> CDP-glucose. CTP + D-Glucose 1-phosphate <=> Diphosphate + CDP-glucose (R00956, EC 2.7.7.33). Catalysed by glucose-1-phosphate cytidylyltransferase: rfbF (JZ786_18035).
- UDP-N-acetyl-alpha-D-glucosamine <=> UDP-N-acetyl-D-mannosamine (R00420, EC 5.1.3.14). Catalysed by UDP-N-acetylglucosamine 2-epimerase (non-hydrolysing): wecB (JZ786_00580).
- D-Mannose 1-phosphate <=> GDP-mannose. GTP + D-Mannose 1-phosphate <=> Diphosphate + GDP-mannose (R00885, EC 2.7.7.13). Catalysed by mannose-1-phosphate guanylyltransferase: JZ786_22520, JZ786_21850.
- D-Glucose 1-phosphate <=> UDP-glucose. UTP + D-Glucose 1-phosphate <=> Diphosphate + UDP-glucose (R00289, EC 2.7.7.9). Catalysed by UTP--glucose-1-phosphate uridylyltransferase: galU (JZ786_22525), galU (JZ786_12840).
- N-Acetyl-alpha-D-glucosamine 1-phosphate => UDP-N-acetyl-alpha-D-glucosamine. UTP + N-Acetyl-alpha-D-glucosamine 1-phosphate <=> Diphosphate + UDP-N-acetyl-alpha-D-glucosamine (R00416, EC 2.7.7.23). Catalysed by bifunctional UDP-N-acetylglucosamine pyrophosphorylase / glucosamine-1-phosphate N-acetyltransferase: glmU (JZ786_02525).

Other genes on the map
- galE (JZ786_22305): UDP-glucose 4-epimerase GalE [K01784; EC 5.1.3.2]
- galE (JZ786_22485): UDP-glucose 4-epimerase GalE [K01784; EC 5.1.3.2]
- JZ786_12295: NAD-dependent epimerase/dehydratase family protein [K01784; EC 5.1.3.2]
- JZ786_21880: class I mannose-6-phosphate isomerase [K01809; EC 5.3.1.8]
